Organism: Senna tora. Proteins placed by automatic annotation (unreviewed entries).

Sub-pathway: isopentenyl diphosphate from (R)-mevalonate
Step 1 of 3: mevalonate kinase (EC 2.7.1.36). Genes: G2W53_023344 (A0A834TI76), G2W53_044240 (A0A834W5Q0)
  (R)-mevalonate + ATP = (R)-5-phosphomevalonate + ADP + H(+) [RHEA:17065]

Not placed at a step:
Other members. Genes: G2W53_036198 (A0A834SSB3)

Pathway: isopentenyl diphosphate biosynthesis via mevalonate pathway (isoprenoid biosynthesis) in Senna tora.
